L-asparagine biosynthesis in Vireo altiloquus

Class: Amino-acid biosynthesis. Proteins placed by automatic annotation (unreviewed entries).

Sub-pathway: L-asparagine from L-aspartate (L-Gln route)
Step 1 of 1: asparagine synthase (glutamine-hydrolyzing) (EC 6.3.5.4). Genes: Asns (VIRALT_R11261, A0A7K5L6V7)
  L-aspartate + L-glutamine + ATP + H2O = L-asparagine + L-glutamate + AMP + diphosphate + H(+) [RHEA:12228]
